Organism: Quercus lobata
Source: MapMan bin assignment (PLAZA 5.0)

Genes assigned to this bin (1):
- HIT1 (Membrane trafficking VPS53 family protein)

MapMan bin: Vesicle trafficking > post-Golgi trafficking > vesicle tethering > GARP/EARP complexes > component VPS53/HIT1
Identifier: 22.3.4.8.3
Parent bin: Vesicle trafficking > post-Golgi trafficking > vesicle tethering > GARP/EARP complexes
